N(7)-methylguanine-tRNA biosynthesis in Streptomyces arboris

Class: tRNA modification. Proteins placed by automatic annotation (unreviewed entries).

Member: tRNA (guanine(46)-N(7))-methyltransferase (EC 2.1.1.33). Genes: trmB (F5983_29360, A0A5N5EFU4)
  guanosine(46) in tRNA + S-adenosyl-L-methionine = N(7)-methylguanosine(46) in tRNA + S-adenosyl-L-homocysteine [RHEA:42708]
